Organism: Parasphaerochaeta coccoides DSM 17374. Proteins placed by automatic annotation (unreviewed entries).

Sub-pathway: AMP from IMP
Step 1 of 2: adenylosuccinate synthase (EC 6.3.4.4). Genes: purA (Spico_1296, F4GM29)
  IMP + L-aspartate + GTP = N(6)-(1,2-dicarboxyethyl)-AMP + GDP + phosphate + 2 H(+) [RHEA:15753]
Step 2 of 2: adenylosuccinate lyase (EC 4.3.2.2). Genes: Spico_1299 (F4GM32)
  (2S)-2-[5-amino-1-(5-phospho-beta-D-ribosyl)imidazole-4-carboxamido]succinate = 5-amino-1-(5-phospho-beta-D-ribosyl)imidazole-4-carboxamide + fumarate [RHEA:23920]
  N(6)-(1,2-dicarboxyethyl)-AMP = fumarate + AMP [RHEA:16853]

Pathway: AMP biosynthesis via de novo pathway (purine metabolism) in Parasphaerochaeta coccoides DSM 17374.
